A KEGG organism pathway
Organism: Bacteroides salyersiae (Prokaryotes > Bacteria > Bacteroidota > Bacteroides)
Projected from a reference pathway through KEGG orthologs, so not all of it need apply to this organism.
Only part of this genome's gene assignments is listed here.

## Reaction sequence 1
(1) Acetyl-CoA <=> Acetyl phosphate. Acetyl-CoA + Orthophosphate <=> CoA + Acetyl phosphate (R00230, EC 2.3.1.8). Catalysed by phosphate acetyltransferase: pta (K6V25_06190).
(2) Acetyl phosphate <=> Acetate. ATP + Acetate <=> ADP + Acetyl phosphate (R00315, EC 2.7.2.1). Catalysed by acetate kinase: K6V25_06195.

## Further reactions
* L-Cysteate => Taurine. L-Cysteate <=> Taurine + CO2 (R01682, EC 4.1.1.15). Catalysed by glutamate decarboxylase: K6V25_06725.
* L-Alanine <=> Pyruvate. L-Alanine + NAD+ + H2O <=> Pyruvate + Ammonia + NADH + H+ (R00396, EC 1.4.1.1). Catalysed by alanine dehydrogenase: ald (K6V25_18670).
* 3-Sulfino-L-alanine => Hypotaurine. 3-Sulfino-L-alanine <=> Hypotaurine + CO2 (R02466, EC 4.1.1.15). Catalysed by glutamate decarboxylase: K6V25_06725.

The pathway described above: Taurine and hypotaurine metabolism - Bacteroides salyersiae
KEGG pathway bsal00430
Class: Metabolism > Metabolism of other amino acids

## Modules complete in this genome
* Phosphate acetyltransferase-acetate kinase pathway, acetyl-CoA => acetate (M00579)
